Organism: Trinickia caryophylli. Proteins placed by automatic annotation (unreviewed entries).

Sub-pathway: thiamine phosphate from 4-amino-2-methyl-5-diphosphomethylpyrimidine and 4-methyl-5-(2-phosphoethyl)-thiazole
Step 1 of 1: thiamine phosphate synthase (EC 2.5.1.3). Genes: thiE (SAMN06295900_107139, A0A1X7F5G2)
  2-[(2R,5Z)-2-carboxy-4-methylthiazol-5(2H)-ylidene]ethyl phosphate + 4-amino-2-methyl-5-(diphosphooxymethyl)pyrimidine + 2 H(+) = thiamine phosphate + CO2 + diphosphate [RHEA:47844]
  2-(2-carboxy-4-methylthiazol-5-yl)ethyl phosphate + 4-amino-2-methyl-5-(diphosphooxymethyl)pyrimidine + 2 H(+) = thiamine phosphate + CO2 + diphosphate [RHEA:47848]
  4-methyl-5-(2-phosphooxyethyl)-thiazole + 4-amino-2-methyl-5-(diphosphooxymethyl)pyrimidine + H(+) = thiamine phosphate + diphosphate [RHEA:22328]

Sub-pathway: thiamine diphosphate from thiamine phosphate
Step 1 of 1: thiamine-phosphate kinase (EC 2.7.4.16). Genes: thiL (SAMN06295900_10182, A0A1X7CB36)
  thiamine phosphate + ATP = thiamine diphosphate + ADP [RHEA:15913]

Not placed at a step:
Member: phosphomethylpyrimidine synthase (EC 4.1.99.17). Genes: thiC (SAMN06295900_104229, A0A1X7DXV7)
  5-amino-1-(5-phospho-beta-D-ribosyl)imidazole + S-adenosyl-L-methionine = 4-amino-2-methyl-5-(phosphooxymethyl)pyrimidine + CO + 5'-deoxyadenosine + formate + L-methionine + 3 H(+) [RHEA:24840]
Member: thiazole synthase (EC 2.8.1.10). Genes: thiG (SAMN06295900_107140, A0A1X7F4B9)
  [ThiS sulfur-carrier protein]-C-terminal-Gly-aminoethanethioate + 2-iminoacetate + 1-deoxy-D-xylulose 5-phosphate = [ThiS sulfur-carrier protein]-C-terminal Gly-Gly + 2-[(2R,5Z)-2-carboxy-4-methylthiazol-5(2H)-ylidene]ethyl phosphate + 2 H2O + H(+) [RHEA:26297]
Other members. Genes: SAMN06295900_101387 (A0A1X7CHR7), SAMN06295900_103299 (A0A1X7DJB0)

Pathway: thiamine diphosphate biosynthesis (cofactor biosynthesis) in Trinickia caryophylli.
